MapMan bin: Chromatin organisation > post-translational histone modification
Species: Pisum sativum
Database: MapMan bin assignment (PLAZA 5.0)
Identifier: 12.3
Parent bin: Chromatin organisation
Child terms with annotated genes: Chromatin organisation > post-translational histone modification > histone acetylation (25); Chromatin organisation > post-translational histone modification > histone deacetylation (32); Chromatin organisation > post-translational histone modification > histone lysine methylation (104); Chromatin organisation > post-translational histone modification > histone arginine methylation (4); Chromatin organisation > post-translational histone modification > histone phosphorylation (11); Chromatin organisation > post-translational histone modification > PRC1 bifunctional histone ubiquitination and methylation reader complex (33)

Chromatin organisation > post-translational histone modification > histone acetylation (25):
Psat2g129720 Psat4g222600 Psat2g110360 Psat3g019080 Psat1g061920 Psat3g145600 Psat7g264600 Psat7g057280 Psat0s4447g0040 Psat2g154720 Psat3g073800 Psat6g160560 Psat5g238800 Psat6g160640 Psat2g154800 Psat3g089120 Psat5g238960 Psat5g162960 Psat5g040480 Psat6g055120 Psat7g181560 Psat6g109760 Psat4g082600 Psat5g037320 Psat5g230080

Chromatin organisation > post-translational histone modification > histone deacetylation (32):
Psat0s3305g0040 Psat0s3618g0040 Psat0s3859g0040 Psat1g078160 Psat1g100160 Psat2g000240 Psat2g114360 Psat2g169320 Psat3g036720 Psat3g129200 Psat3g183920 Psat4g043200 Psat4g067640 Psat4g083960 Psat4g150640 Psat4g219680 Psat5g017360 Psat5g060320 Psat5g115840 Psat5g167680 Psat5g254240 Psat5g260600 Psat6g010440 Psat6g020800 Psat6g059360
Psat6g111880 Psat6g185160 Psat7g045760 Psat7g135120 Psat7g185600 Psat7g190600 Psat7g190640

Chromatin organisation > post-translational histone modification > histone lysine methylation (104):
Psat0s2006g0120, Psat0s2006g0160, Psat0s3076g0080, Psat0s3330g0040, Psat0s3568g0080, Psat0s4293g0040, Psat0s4293g0120, Psat0s4463g0120, Psat0s4720g0040, Psat0s5291g0080, Psat0s5414g0040, Psat1g018680, Psat1g023240, Psat1g034200, Psat1g039000, Psat1g039600, Psat1g089960, Psat1g113080, Psat1g149680, Psat1g164560, Psat1g209240, Psat2g059840, Psat2g065200, Psat2g138680, Psat2g141600,
Psat2g141640, Psat2g163120, Psat2g167760, Psat2g171680, Psat2g182320, Psat2g188000, Psat3g002200, Psat3g019880, Psat3g026960, Psat3g055160, Psat3g062640, Psat3g068800, Psat3g149600, Psat3g193680, Psat4g005560, Psat4g012960, Psat4g065080, Psat4g081560, Psat4g090200, Psat4g117480, Psat4g150000, Psat4g160800, Psat4g167240, Psat4g180480, Psat4g194520,
Psat4g200760, Psat5g014880, Psat5g051160, Psat5g061040, Psat5g072040, Psat5g077640, Psat5g084600, Psat5g115280, Psat5g133640, Psat5g141200, Psat5g265280, Psat6g005040, Psat6g034360, Psat6g035400, Psat6g036000, Psat6g038960, Psat6g052840, Psat6g060720, Psat6g062880, Psat6g077080, Psat6g077120, Psat6g087440, Psat6g090640, Psat6g093120, Psat6g099640,
Psat6g109680, Psat6g143800, Psat6g149920, Psat6g153280, Psat6g154280, Psat6g155120, Psat6g161440, Psat6g171240, Psat6g182440, Psat6g191160, Psat6g223600, Psat6g233040, Psat6g233400, Psat7g005680, Psat7g010240, Psat7g014080, Psat7g029160, Psat7g060920, Psat7g089680, Psat7g107840, Psat7g152400, Psat7g160040, Psat7g168520, Psat7g171440, Psat7g172280,
Psat7g172360, Psat7g193080, Psat7g213880, Psat7g232560

Chromatin organisation > post-translational histone modification > histone arginine methylation (4):
- Psat0s3456g0080
- Psat1g025400
- Psat1g049800
- Psat5g097840

Chromatin organisation > post-translational histone modification > histone phosphorylation (11):
Psat3g014840, Psat5g020360, Psat4g221160, Psat6g239760, Psat3g088920, Psat2g146680, Psat5g296280, Psat6g239920, Psat5g018240, Psat4g149680, Psat6g035320

Chromatin organisation > post-translational histone modification > PRC1 bifunctional histone ubiquitination and methylation reader complex (33):
- Psat0s118g0080
- Psat0s2555g0280
- Psat0s305g0160
- Psat0s565g0040
- Psat0s565g0120
- Psat1g029000
- Psat1g131120
- Psat1g208240
- Psat2g050920
- Psat3g060040
- Psat3g118960
- Psat3g129400
- Psat3g173360
- Psat4g160000
- Psat4g183640
- Psat4g207560
- Psat5g001120
- Psat5g005240
- Psat5g022840
- Psat5g022920
- Psat5g051360
- Psat5g148000
- Psat5g240840
- Psat5g272240
- Psat5g273360
- Psat5g291040
- Psat6g022280
- Psat6g057520
- Psat6g115000
- Psat7g113240
- Psat7g179800
- Psat7g179840
- Psat7g245400
